Organism: Brassica rapa
Source: PlantRegMap
Method: promoter motif matches that lie in conserved elements or pass the FunTFBS conservation filter

Targets with a functional binding site (FunTFBS) (6):
LOC103827912, LOC103839345, LOC103860939, LOC103860937, LOC103847054, LOC103827915

Targets with a motif in a conserved element (141):
LOC103827731, LOC103828970, LOC103829273, LOC103829505, LOC103830162, LOC103830435, LOC103830632, LOC103830633, LOC103831155, LOC103831193, LOC103831638, LOC103832111, LOC103832334, LOC103834263, LOC103834437, LOC103835110, LOC103835417, LOC103836025, LOC103836029, LOC103836518, LOC103837036, LOC103837369, LOC103837700, LOC103837778, LOC103838254,
LOC103838611, LOC103839127, LOC103839248, LOC103839426, LOC103839838, LOC103840561, LOC103841233, LOC103841235, LOC103841493, LOC103841992, LOC103842100, LOC103842414, LOC103842558, LOC103842689, LOC103842714, LOC103842898, LOC103842971, LOC103843233, LOC103843323, LOC103844080, LOC103844682, LOC103844699, LOC103844779, LOC103844780, LOC103845095,
LOC103845242, LOC103845758, LOC103846131, LOC103846280, LOC103846587, LOC103846668, LOC103847419, LOC103848020, LOC103848030, LOC103848396, LOC103848846, LOC103849439, LOC103850251, LOC103850305, LOC103850678, LOC103850727, LOC103850848, LOC103851494, LOC103851502, LOC103851663, LOC103852924, LOC103853029, LOC103853273, LOC103853997, LOC103854194,
LOC103854938, LOC103855159, LOC103855245, LOC103855716, LOC103856282, LOC103856283, LOC103857602, LOC103857801, LOC103858999, LOC103859180, LOC103859383, LOC103859690, LOC103859757, LOC103860892, LOC103862431, LOC103862481, LOC103862502, LOC103862731, LOC103862746, LOC103862848, LOC103863025, LOC103863107, LOC103863108, LOC103863659, LOC103863976,
LOC103864134, LOC103864138, LOC103864199, LOC103865027, LOC103865224, LOC103865497, LOC103865954, LOC103866485, LOC103866654, LOC103866826, LOC103866827, LOC103867328, LOC103867900, LOC103867969, LOC103868379, LOC103869034, LOC103869940, LOC103870298, LOC103870369, LOC103870460, LOC103870501, LOC103870895, LOC103871182, LOC103871797, LOC103871799,
LOC103871915, LOC103872134, LOC103872315, LOC103872338, LOC103872870, LOC103872977, LOC103873024, LOC103873193, LOC103873241, LOC103874360, LOC103874807, TRNAF-GAA, TRNAI-AAU, TRNAP-CGG, TRNAT-AGU, TRNAW-CCA

Regulon: LOC103865944 targets
Product: transcription factor VOZ2
